Cysteine Metabolism in Kocuria polaris CMS 76or
Subsystem of EMBL GEMs Kocuria polaris CMS 76or, a genome-scale metabolic model of Kocuria polaris CMS 76or. It holds 12 reactions and 18 genes.
The model file names no subsystems; reactions are grouped by the subsystem or pathway that their identifiers have in BiGG, VMH, KEGG or MetaCyc, so a group may be only a fragment of its pathway.

1. Alanyl aminopeptidase (cys-gly) (AMPTASECG), EC 3.4.13.18
   Cys-Gly + H2O -> L-Cysteine + Glycine  (cytosol)
   Genes: WP_035924646.1 or WP_035930065.1 or WP_081994153.1

2. Cysteine synthase  Thiosulfate (AHSERL4), EC 2.5.1.47, 2.5.1.49, 4.2.99.8
   O-Acetyl-L-serine + Reduced thioredoxin + Thiosulfate <-> Acetate + L-Cysteine + H+ + Sulfite + Oxidized thioredoxin  (cytosol)
   Genes: WP_035929871.1

3. Cysteine Desulfhydrase (CYSDS), EC 4.4.1.8
   L-Cysteine + H2O -> Hydrogen sulfide + Ammonium + Pyruvate  (cytosol)
   Genes: WP_035926145.1

4. Cysteine synthase (CYSS), EC 2.5.1.65
   O-Acetyl-L-serine + Hydrogen sulfide -> Acetate + L-Cysteine + H+  (cytosol)
   Genes: WP_035926464.1 or WP_035927888.1 or WP_035929871.1

5. Cysteine desulfurase (CYSDSF)
   L-Cysteine -> L-Alanine + Sulfur  (cytosol)
   Genes: WP_035924646.1

6. Cysteine synthase (CYSS_2), EC 2.5.1.47, 2.5.1.65
   O-Acetyl-L-serine + Hydrogen sulfide -> Acetate + L-Cysteine  (cytosol)
   Genes: WP_035929871.1

7. Sulfate adenyltransferase (SADT2), EC 2.7.7.4
   ATP + GTP + H2O + Sulfate -> Adenosine 5'-phosphosulfate + GDP + Phosphate + Diphosphate  (cytosol)
   Genes: WP_017833294.1 or (WP_017833016.1 and cysD)

8. Adenylyl-sulfate kinase (ADSK), EC 2.7.1.25
   Adenosine 5'-phosphosulfate + ATP -> ADP + H+ + 3'-Phosphoadenylyl sulfate  (cytosol)
   Genes: WP_035930134.1 or (WP_017833016.1 and cysD)

9. Phosphoadenylyl-sulfate reductase (thioredoxin) (PAPSR), EC 1.8.4.8
   3'-Phosphoadenylyl sulfate + Reduced thioredoxin -> 2 H+ + Adenosine 3',5'-bisphosphate + Sulfite + Oxidized thioredoxin  (cytosol)
   Genes: WP_017833014.1 or trxA or WP_035930778.1

10. 3',5'-bisphosphate nucleotidase (BPNT), EC 3.1.3.7
   H2O + Adenosine 3',5'-bisphosphate -> AMP + Phosphate  (cytosol)

11. Serine O-acetyltransferase (SERAT), EC 2.3.1.30
   Acetyl-CoA + L-Serine <-> O-Acetyl-L-serine + CoA  (cytosol)
   Genes: WP_035929867.1 or WP_035930456.1 or WP_052132907.1

12. O-acetyl-L-serine sulfhydrylase (SLCYSS), EC 2.5.1.47
   O-Acetyl-L-serine + Thiosulfate -> Acetate + S-Sulfo-L-cysteine  (cytosol)
   Genes: WP_035927270.1 or WP_035929871.1

Genes: WP_035930134.1, WP_017833016.1, cysD, WP_035929871.1, WP_035924646.1, WP_035930065.1, WP_081994153.1, WP_035926145.1, WP_035926464.1, WP_035927888.1, WP_017833014.1, trxA, WP_035930778.1, WP_017833294.1, WP_035929867.1, WP_035930456.1, WP_052132907.1, WP_035927270.1